# Peroxisome - Agrobacterium vitis VAT03-9
KEGG pathway avv04146
Organism: Agrobacterium vitis VAT03-9 (Prokaryotes > Bacteria > Alphaproteobacteria > Agrobacterium)
The steps and any description are KEGG's general ones. This genome's genes are matched to them by orthology.
Class: Cellular Processes > Transport and catabolism

Genes
* icdA (RvVAT039_30300): isocitrate dehydrogenase [NADP] [K00031; EC 1.1.1.42]
* RvVAT039_37580: MCD, Malonyl-CoA decarboxylase MCD [K01578; EC 4.1.1.9]
* RvVAT039_pl02480: hydroxymethylglutaryl-CoA lyase [K01640; EC 4.1.3.4]
* fadD (RvVAT039_20870): long-chain-fatty-acid--CoA ligase [K01897; EC 6.2.1.3]
* lcfB (RvVAT039_pl02430): long-chain-fatty-acid--CoA ligase [K01897; EC 6.2.1.3]
* RvVAT039_17530: NADH pyrophosphatase [K03426; EC 3.6.1.22]
* catE (RvVAT039_37190): catalase [K03781; EC 1.11.1.6]
* sodBI (RvVAT039_25400): superoxide dismutase [K04564; EC 1.15.1.1]
